Transport, Outer Membrane in Eudoraea adriatica DSM 19308
Subsystem of EMBL GEMs Eudoraea adriatica DSM 19308, a genome-scale metabolic model of Eudoraea adriatica DSM 19308. It holds 12 reactions and 3 genes.
The model file names no subsystems; reactions are grouped by the subsystem or pathway that their identifiers have in BiGG, VMH, KEGG or MetaCyc, so a group may be only a fragment of its pathway.

1. 3,4DHBZt2 (3_4DHBZt2)
   3,4-Dihydroxybenzoate [extracellular space] <=> 3,4-Dihydroxybenzoate [periplasm]

2. 3-methylbutanoic acid transport via diffusion (extracellular to periplasm) (3MBtex)
   3-Methylbutanoic acid [extracellular space] <=> 3-Methylbutanoic acid [periplasm]
   Genes: WP_019669258.1 or WP_040443994.1

3. Arsenate transporter (extracellular to periplasm) (ASO4tex)
   Arsenate [extracellular space] <=> Arsenate [periplasm]
   Genes: WP_019669258.1 or WP_040443994.1

4. CHOLS LPAREN ex RPAREN (CHOLS_ex)
   Choline sulfate [extracellular space] <=> Choline sulfate [periplasm]
   Genes: WP_019669820.1

5. Fe-enterobactin transport via ton system (extracellular) (FEENTERtonex)
   Fe-enterobactin [extracellular space] + H+ [periplasm] => H+ [cytosol] + Fe-enterobactin [periplasm]

6. Guanine transport via diffusion (extracellular to periplasm) (GUAtex)
   Guanine [extracellular space] <=> Guanine [periplasm]
   Genes: WP_019669258.1 or WP_040443994.1

7. Isobutyrate transport via diffusion (extracellular to periplasm) (IBTtex)
   Isobutyrate [extracellular space] <=> Isobutyrate [periplasm]
   Genes: WP_019669258.1 or WP_040443994.1

8. KDO(2)-lipid IV A transport via vector (periplasm to extracellular) (K2L4Atex)
   KDO(2)-lipid IV(A) [periplasm] => KDO(2)-lipid IV(A) [extracellular space]

9. Salmochelin S4 Fe III transport via ton system extracellular (SALCHS4FEtonex)
   H+ [periplasm] + Salmochelin-S4-Fe-III [extracellular space] => H+ [cytosol] + Salmochelin-S4-Fe-III [periplasm]

10. Toluene  outer membrane porin transport (TOLtex)
   Toluene [extracellular space] <=> Toluene [periplasm]
   Genes: WP_019669258.1 or WP_040443994.1

11. Vanillin transport via diffusion  extracellular to periplasm (VANLNtex)
   Vanillin [extracellular space] <=> Vanillin [periplasm]

12. Vanillate transport via diffusion  extracellular to periplasm (VANLTtex)
   Vanillate [extracellular space] <=> Vanillate [periplasm]

Genes: WP_019669258.1, WP_040443994.1, WP_019669820.1